(R)-pantothenate biosynthesis in Mycolicibacterium brisbanense

Class: Cofactor biosynthesis. Proteins placed by automatic annotation (unreviewed entries).

Sub-pathway: (R)-pantoate from 3-methyl-2-oxobutanoate
Step 1 of 2: 3-methyl-2-oxobutanoate hydroxymethyltransferase (EC 2.1.2.11). Genes: panB (RMCB_7047, A0A100W770)
  (6R)-5,10-methylene-5,6,7,8-tetrahydrofolate + 3-methyl-2-oxobutanoate + H2O = 2-dehydropantoate + (6S)-5,6,7,8-tetrahydrofolate [RHEA:11824]
Step 2 of 2: 2-dehydropantoate 2-reductase (EC 1.1.1.169). Genes: RMCB_6133 (A0A100W5K3)
  (R)-pantoate + NADP(+) = 2-dehydropantoate + NADPH + H(+) [RHEA:16233]

Sub-pathway: beta-alanine from L-aspartate
Step 1 of 1: aspartate 1-decarboxylase (EC 4.1.1.11). Genes: panD (RMCB_1744, A0A124DZK3)
  L-aspartate + H(+) = beta-alanine + CO2 [RHEA:19497]

Sub-pathway: (R)-pantothenate from (R)-pantoate and beta-alanine
Step 1 of 1: pantoate--beta-alanine ligase (AMP-forming) (EC 6.3.2.1). Genes: panC (RMCB_1743, A0A117I4X4)
  (R)-pantoate + beta-alanine + ATP = (R)-pantothenate + AMP + diphosphate + H(+) [RHEA:10912]
